Protein homeostasis > ubiquitin-proteasome system > 26S proteasome > 19S regulatory particle > non-ATPase components > regulatory component RPN5
Oryza sativa ssp. japonica, MapMan bin assignment (PLAZA 5.0)

Identifier: 19.2.5.2.2.4
Parent bin: Protein homeostasis > ubiquitin-proteasome system > 26S proteasome > 19S regulatory particle > non-ATPase components

Genes assigned to this bin (1):
- LOC4334802 (26S proteasome non-ATPase regulatory subunit 12 homolog A)
